Organism: Aegilops tauschii
Source: MapMan bin assignment (PLAZA 5.0)

Genes assigned to this bin (4):
AET2Gv21064400, AET3Gv20050300, AET3Gv20057500, AET7Gv20583500

MapMan bin: Cell wall organisation > hemicellulose > xylan > biosynthesis > xylosyltransferase activities > xylan beta-1,2-xylosyltransferase
Identifier: 21.2.2.1.3.4
Parent bin: Cell wall organisation > hemicellulose > xylan > biosynthesis > xylosyltransferase activities
